RNA polymerase - Pseudomonas piscis
KEGG pathway ppii03020
Organism: Pseudomonas piscis (Prokaryotes > Bacteria > other Gammaproteobacteria > Pseudomonas)
The steps and any description are KEGG's general ones. This genome's genes are matched to them by orthology.
Class: Genetic Information Processing > Transcription

Genes:
  rpoB (QL104_28315): DNA-directed RNA polymerase subunit beta [K03043; EC 2.7.7.6]
  rpoC (QL104_28310): DNA-directed RNA polymerase subunit beta' [K03046; EC 2.7.7.6]
  rpoA (QL104_28155): DNA-directed RNA polymerase subunit alpha [K03040; EC 2.7.7.6]
  rpoZ (QL104_30675): DNA-directed RNA polymerase subunit omega [K03060; EC 2.7.7.6]
